A KEGG organism pathway
Organism: Caenorhabditis elegans (nematode) (Eukaryotes > Animals > other Ecdysozoa > Nematodes)
The steps and any description are KEGG's general ones. This genome's genes are matched to them by orthology.

Reaction sequence 1
Step 1: Acyl-CoA + Acetyl-CoA => 3-Oxoacyl-CoA. Acyl-CoA + Acetyl-CoA <=> CoA + 3-Oxoacyl-CoA (R00391, EC 2.3.1.16). Catalysed by acetyl-CoA acyltransferase 2: acaa-2 (CELE_F53A2.7); acetyl-CoA acyltransferase: hadb-1 (CELE_B0303.3).
Step 2: 3-Oxoacyl-CoA <=> (3S)-3-Hydroxyacyl-CoA. (3S)-3-Hydroxyacyl-CoA + NAD+ <=> 3-Oxoacyl-CoA + NADH + H+ (R01778, EC 1.1.1.211, 1.1.1.35). Catalysed by 3-hydroxyacyl-CoA dehydrogenase: B0272.3 (CELE_B0272.3), ech-8 (CELE_F01G10.2), ech-9 (CELE_F01G10.3), F54C8.1 (CELE_F54C8.1), hacd-1 (CELE_R09B5.6); enoyl-CoA hydratase / long-chain 3-hydroxyacyl-CoA dehydrogenase: ech-1.1 (CELE_C29F3.1), ech-1.2 (CELE_T08B2.7).
Step 3: (3S)-3-Hydroxyacyl-CoA <=> trans-2,3-Dehydroacyl-CoA. (3S)-3-Hydroxyacyl-CoA <=> trans-2,3-Dehydroacyl-CoA + H2O (R02685, EC 4.2.1.17). Catalysed by enoyl-CoA hydratase: ech-6 (CELE_T05G5.6), ech-7 (CELE_Y105E8A.4); enoyl-CoA hydratase / long-chain 3-hydroxyacyl-CoA dehydrogenase: ech-1.1, ech-1.2.
Step 4: trans-2,3-Dehydroacyl-CoA => Acyl-CoA. Acyl-CoA + NADP+ <=> trans-2,3-Dehydroacyl-CoA + NADPH + H+ (R07162, EC 1.3.1.38). Catalysed by mitochondrial enoyl-[acyl-carrier protein] reductase / trans-2-enoyl-CoA reductase: mecr-1 (CELE_W09H1.5), Y48A6B.9 (CELE_Y48A6B.9).
Step 5: From the substrate of step 1: Butanoyl-CoA + Acetyl-CoA => 3-Oxohexanoyl-CoA. Acetyl-CoA + Butanoyl-CoA <=> CoA + 3-Oxohexanoyl-CoA (R01177, EC 2.3.1.16). Catalysed by acetyl-CoA acyltransferase 2: acaa-2; acetyl-CoA acyltransferase: hadb-1.
Step 6: 3-Oxohexanoyl-CoA <=> (S)-Hydroxyhexanoyl-CoA. (S)-Hydroxyhexanoyl-CoA + NAD+ <=> 3-Oxohexanoyl-CoA + NADH + H+ (R04748, EC 1.1.1.211, 1.1.1.35). Catalysed by 3-hydroxyacyl-CoA dehydrogenase: B0272.3, ech-8, ech-9, F54C8.1, hacd-1; enoyl-CoA hydratase / long-chain 3-hydroxyacyl-CoA dehydrogenase: ech-1.1, ech-1.2.
Step 7: (S)-Hydroxyhexanoyl-CoA <=> trans-Hex-2-enoyl-CoA. (S)-Hydroxyhexanoyl-CoA <=> trans-Hex-2-enoyl-CoA + H2O (R04749, EC 4.2.1.17). Catalysed by enoyl-CoA hydratase: ech-6, ech-7; enoyl-CoA hydratase / long-chain 3-hydroxyacyl-CoA dehydrogenase: ech-1.1, ech-1.2.
Step 8: trans-Hex-2-enoyl-CoA => Hexanoyl-CoA. trans-Hex-2-enoyl-CoA + NADPH + H+ <=> Hexanoyl-CoA + NADP+ (R06985, EC 1.3.1.38). Catalysed by mitochondrial enoyl-[acyl-carrier protein] reductase / trans-2-enoyl-CoA reductase: mecr-1, Y48A6B.9.
Step 9: Hexanoyl-CoA + Acetyl-CoA => 3-Oxooctanoyl-CoA. Hexanoyl-CoA + Acetyl-CoA <=> CoA + 3-Oxooctanoyl-CoA (R04747, EC 2.3.1.16). Catalysed by acetyl-CoA acyltransferase 2: acaa-2; acetyl-CoA acyltransferase: hadb-1.
Step 10: 3-Oxooctanoyl-CoA <=> (S)-3-Hydroxyoctanoyl-CoA. (S)-3-Hydroxyoctanoyl-CoA + NAD+ <=> 3-Oxooctanoyl-CoA + NADH + H+ (R04745, EC 1.1.1.211, 1.1.1.35). Catalysed by 3-hydroxyacyl-CoA dehydrogenase: B0272.3, ech-8, ech-9, F54C8.1, hacd-1; enoyl-CoA hydratase / long-chain 3-hydroxyacyl-CoA dehydrogenase: ech-1.1, ech-1.2.
Step 11: (S)-3-Hydroxyoctanoyl-CoA <=> trans-Oct-2-enoyl-CoA. (S)-3-Hydroxyoctanoyl-CoA <=> trans-Oct-2-enoyl-CoA + H2O (R04746, EC 4.2.1.17). Catalysed by enoyl-CoA hydratase: ech-6, ech-7; enoyl-CoA hydratase / long-chain 3-hydroxyacyl-CoA dehydrogenase: ech-1.1, ech-1.2.
Step 12: trans-Oct-2-enoyl-CoA => Octanoyl-CoA. Octanoyl-CoA + NADP+ <=> trans-Oct-2-enoyl-CoA + NADPH + H+ (R03776, EC 1.3.1.38). Catalysed by mitochondrial enoyl-[acyl-carrier protein] reductase / trans-2-enoyl-CoA reductase: mecr-1, Y48A6B.9.
Step 13: Octanoyl-CoA + Acetyl-CoA => 3-Oxodecanoyl-CoA. Octanoyl-CoA + Acetyl-CoA <=> CoA + 3-Oxodecanoyl-CoA (R03778, EC 2.3.1.16). Catalysed by acetyl-CoA acyltransferase 2: acaa-2; acetyl-CoA acyltransferase: hadb-1.
Step 14: 3-Oxodecanoyl-CoA <=> (S)-Hydroxydecanoyl-CoA. (S)-Hydroxydecanoyl-CoA + NAD+ <=> 3-Oxodecanoyl-CoA + NADH + H+ (R04743, EC 1.1.1.211, 1.1.1.35). Catalysed by 3-hydroxyacyl-CoA dehydrogenase: B0272.3, ech-8, ech-9, F54C8.1, hacd-1; enoyl-CoA hydratase / long-chain 3-hydroxyacyl-CoA dehydrogenase: ech-1.1, ech-1.2.
Step 15: (S)-Hydroxydecanoyl-CoA <=> trans-Dec-2-enoyl-CoA. (S)-Hydroxydecanoyl-CoA <=> trans-Dec-2-enoyl-CoA + H2O (R04744, EC 4.2.1.17). Catalysed by enoyl-CoA hydratase: ech-6, ech-7; enoyl-CoA hydratase / long-chain 3-hydroxyacyl-CoA dehydrogenase: ech-1.1, ech-1.2.
Step 16: trans-Dec-2-enoyl-CoA => Decanoyl-CoA. Decanoyl-CoA + NADP+ <=> trans-Dec-2-enoyl-CoA + NADPH + H+ (R04753, EC 1.3.1.38). Catalysed by mitochondrial enoyl-[acyl-carrier protein] reductase / trans-2-enoyl-CoA reductase: mecr-1, Y48A6B.9.
Step 17: Decanoyl-CoA + Acetyl-CoA => 3-Oxododecanoyl-CoA. Decanoyl-CoA + Acetyl-CoA <=> CoA + 3-Oxododecanoyl-CoA (R04742, EC 2.3.1.16). Catalysed by acetyl-CoA acyltransferase 2: acaa-2; acetyl-CoA acyltransferase: hadb-1.
Step 18: 3-Oxododecanoyl-CoA <=> (S)-3-Hydroxydodecanoyl-CoA. (S)-3-Hydroxydodecanoyl-CoA + NAD+ <=> 3-Oxododecanoyl-CoA + NADH + H+ (R04741, EC 1.1.1.211, 1.1.1.35). Catalysed by 3-hydroxyacyl-CoA dehydrogenase: B0272.3, ech-8, ech-9, F54C8.1, hacd-1; enoyl-CoA hydratase / long-chain 3-hydroxyacyl-CoA dehydrogenase: ech-1.1, ech-1.2.
Step 19: (S)-3-Hydroxydodecanoyl-CoA <=> 2-trans-Dodecenoyl-CoA. (S)-3-Hydroxydodecanoyl-CoA <=> 2-trans-Dodecenoyl-CoA + H2O (R04170, EC 4.2.1.17). Catalysed by enoyl-CoA hydratase: ech-6, ech-7; enoyl-CoA hydratase / long-chain 3-hydroxyacyl-CoA dehydrogenase: ech-1.1, ech-1.2.
Step 20: 2-trans-Dodecenoyl-CoA => Lauroyl-CoA. Lauroyl-CoA + NADP+ <=> 2-trans-Dodecenoyl-CoA + NADPH + H+ (R03856, EC 1.3.1.38). Catalysed by mitochondrial enoyl-[acyl-carrier protein] reductase / trans-2-enoyl-CoA reductase: mecr-1, Y48A6B.9.
Step 21: Lauroyl-CoA + Acetyl-CoA => 3-Oxotetradecanoyl-CoA. Lauroyl-CoA + Acetyl-CoA <=> CoA + 3-Oxotetradecanoyl-CoA (R03858, EC 2.3.1.16). Catalysed by acetyl-CoA acyltransferase 2: acaa-2; acetyl-CoA acyltransferase: hadb-1.
Step 22: 3-Oxotetradecanoyl-CoA <=> (S)-3-Hydroxytetradecanoyl-CoA. (S)-3-Hydroxytetradecanoyl-CoA + NAD+ <=> 3-Oxotetradecanoyl-CoA + NADH (R04739, EC 1.1.1.211, 1.1.1.35). Catalysed by 3-hydroxyacyl-CoA dehydrogenase: B0272.3, ech-8, ech-9, F54C8.1, hacd-1; enoyl-CoA hydratase / long-chain 3-hydroxyacyl-CoA dehydrogenase: ech-1.1, ech-1.2.
Step 23: (S)-3-Hydroxytetradecanoyl-CoA <=> trans-Tetradec-2-enoyl-CoA. (S)-3-Hydroxytetradecanoyl-CoA <=> trans-Tetradec-2-enoyl-CoA + H2O (R04740, EC 4.2.1.17). Catalysed by enoyl-CoA hydratase: ech-6, ech-7; enoyl-CoA hydratase / long-chain 3-hydroxyacyl-CoA dehydrogenase: ech-1.1, ech-1.2.
Step 24: trans-Tetradec-2-enoyl-CoA => Tetradecanoyl-CoA. Tetradecanoyl-CoA + NADP+ <=> trans-Tetradec-2-enoyl-CoA + NADPH + H+ (R03989, EC 1.3.1.38). Catalysed by mitochondrial enoyl-[acyl-carrier protein] reductase / trans-2-enoyl-CoA reductase: mecr-1, Y48A6B.9.
Step 25: Tetradecanoyl-CoA + Acetyl-CoA => 3-Oxopalmitoyl-CoA. Tetradecanoyl-CoA + Acetyl-CoA <=> CoA + 3-Oxopalmitoyl-CoA (R03991, EC 2.3.1.16). Catalysed by acetyl-CoA acyltransferase 2: acaa-2; acetyl-CoA acyltransferase: hadb-1.
Step 26: 3-Oxopalmitoyl-CoA <=> (S)-3-Hydroxyhexadecanoyl-CoA. (S)-3-Hydroxyhexadecanoyl-CoA + NAD+ <=> 3-Oxopalmitoyl-CoA + NADH + H+ (R04737, EC 1.1.1.211, 1.1.1.35). Catalysed by 3-hydroxyacyl-CoA dehydrogenase: B0272.3, ech-8, ech-9, F54C8.1, hacd-1; enoyl-CoA hydratase / long-chain 3-hydroxyacyl-CoA dehydrogenase: ech-1.1, ech-1.2.
Step 27: (S)-3-Hydroxyhexadecanoyl-CoA <=> trans-Hexadec-2-enoyl-CoA. (S)-3-Hydroxyhexadecanoyl-CoA <=> trans-Hexadec-2-enoyl-CoA + H2O (R04738, EC 4.2.1.17). Catalysed by enoyl-CoA hydratase: ech-6, ech-7; enoyl-CoA hydratase / long-chain 3-hydroxyacyl-CoA dehydrogenase: ech-1.1, ech-1.2.
Step 28: trans-Hexadec-2-enoyl-CoA => Palmitoyl-CoA. Palmitoyl-CoA + NADP+ <=> trans-Hexadec-2-enoyl-CoA + NADPH + H+ (R01278, EC 1.3.1.38). Catalysed by mitochondrial enoyl-[acyl-carrier protein] reductase / trans-2-enoyl-CoA reductase: mecr-1, Y48A6B.9.

Further reactions
- Palmitoyl-CoA => Hexadecanoic acid. Palmitoyl-CoA + H2O <=> CoA + Hexadecanoic acid (R01274, EC 3.1.2.22). Catalysed by palmitoyl-protein thioesterase: ppt-1 (CELE_F44C4.5).
- Malonyl-CoA + Very-long-chain acyl-CoA => Very-long-chain 3-oxoacyl-CoA. Very-long-chain acyl-CoA + Malonyl-CoA <=> Very-long-chain 3-oxoacyl-CoA + CO2 + CoA (R10825, EC 2.3.1.199). Catalysed by elongation of very long chain fatty acids protein 6: elo-4 (CELE_C40H1.4), elo-3 (CELE_D2024.3), elo-2 (CELE_F11E6.5), elo-5 (CELE_F41H10.7), elo-6 (CELE_F41H10.8), elo-1 (CELE_F56H11.4), elo-9 (CELE_Y53F4B.2).
- Very-long-chain 3-oxoacyl-CoA => Very-long-chain (3R)-3-hydroxyacyl-CoA. Very-long-chain (3R)-3-hydroxyacyl-CoA + NADP+ <=> Very-long-chain 3-oxoacyl-CoA + NADPH + H+ (R10826, EC 1.1.1.330). Catalysed by 17beta-estradiol 17-dehydrogenase / very-long-chain 3-oxoacyl-CoA reductase: stdh-1 (CELE_C06B3.4), stdh-3 (CELE_C06B3.5), let-767 (CELE_C56G2.6), stdh-2 (CELE_F11A5.12), stdh-4 (CELE_F25G6.5).
- Very-long-chain (3R)-3-hydroxyacyl-CoA => Very-long-chain trans-2,3-dehydroacyl-CoA. Very-long-chain (3R)-3-hydroxyacyl-CoA <=> Very-long-chain trans-2,3-dehydroacyl-CoA + H2O (R10827, EC 4.2.1.134). Catalysed by very-long-chain (3R)-3-hydroxyacyl-CoA dehydratase: hpo-8 (CELE_T15B7.2).
- Very-long-chain trans-2,3-dehydroacyl-CoA => Long-chain acyl-CoA. Very-long-chain acyl-CoA + NADP+ <=> Very-long-chain trans-2,3-dehydroacyl-CoA + NADPH + H+ (R10828, EC 1.3.1.93). Catalysed by very-long-chain enoyl-CoA reductase: art-1 (CELE_C15F1.6).

The pathway described above: Fatty acid elongation - Caenorhabditis elegans (nematode)
KEGG pathway cel00062
Class: Metabolism > Lipid metabolism

Modules complete in this genome
- Fatty acid elongation in endoplasmic reticulum (M00415)
- Fatty acid elongation in mitochondria (M00085)
